A KEGG organism pathway
Organism: Porphyromonas sp. oral taxon 275 (Prokaryotes > Bacteria > Bacteroidota > Porphyromonas)
Derived from the reference map by orthology, which does not show that the pathway is active here.

[Genes]
  J4862_08580: efflux RND transporter periplasmic adaptor subunit [K07798]
  J4862_08590: efflux RND transporter permease subunit [K07787]
  J4862_05550: glutamine synthetase [K01915; EC 6.3.1.2]
  rpoN (J4862_07210): RNA polymerase factor sigma-54 [K03092]
  J4862_03105: cytochrome ubiquinol oxidase subunit I [K00425; EC 7.1.1.7]
  J4862_03100: cytochrome d ubiquinol oxidase subunit II [K00426; EC 7.1.1.7]
  J4862_00575: TolC family protein [K12340]
  J4862_05875: TolC family protein [K12340]
  J4862_07545: low molecular weight phosphotyrosine protein phosphatase [K25307; EC 3.1.3.48]
  wecB (J4862_02690): UDP-N-acetylglucosamine 2-epimerase (non-hydrolyzing) [K01791; EC 5.1.3.14]
  wecC (J4862_02725): UDP-N-acetyl-D-mannosamine dehydrogenase [K02472; EC 1.1.1.336]

Name of this pathway: Two-component system - Porphyromonas sp. oral taxon 275
KEGG pathway porp02020
Class: Environmental Information Processing > Signal transduction

Two-component signal transduction systems enable bacteria to sense, respond, and adapt to changes in their environment or in their intracellular state. Each two-component system consists of a sensor protein-histidine kinase (HK) and a response regulator (RR). In the prototypical two-component pathway, the sensor HK phosphorylates its own conserved His residue in response to a signal(s) in the environment. Subsequently, the phosphoryl group of HK is transferred onto a specific Asp residue on the RR. The activated RR can then effect changes in cellular physiology, often by regulating gene expression. Two-component pathways thus often enable cells to sense and respond to stimuli by inducing changes in transcription.
